Entner-Doudoroff pathway in Burkholderia cepacia ATCC 25416

Genome GCF_003546465.1 (Betaproteobacteria); 1 of 1 orthologous groups present.

- Eda, 2-keto-3-deoxy-6-phosphogluconate aldolase (COG0800; EC 4.1.2.14): DM41_RS10475 (WP_027788417.1, 225 aa), DM41_RS10710 (WP_011350938.1, 208 aa)
  2-dehydro-3-deoxy-6-phospho-D-gluconate = D-glyceraldehyde 3-phosphate + pyruvate
